A KEGG organism pathway
Organism: Beggiatoa leptomitoformis (Prokaryotes > Bacteria > other Gammaproteobacteria > Beggiatoa)
Derived from the reference map by orthology, which does not show that the pathway is active here.

Reactions
- 1D-myo-Inositol 3-phosphate => myo-Inositol. 1D-myo-Inositol 3-phosphate + H2O <=> myo-Inositol + Orthophosphate (R01187, EC 3.1.3.25). Catalysed by myo-inositol-1(or 4)-monophosphatase: AL038_04220.
- Inositol 1-phosphate => myo-Inositol. Inositol 1-phosphate + H2O <=> myo-Inositol + Orthophosphate (R01185, EC 3.1.3.25). Catalysed by myo-inositol-1(or 4)-monophosphatase: AL038_04220.
- 3-Oxopropanoate => Acetyl-CoA. 3-Oxopropanoate + CoA + NAD+ <=> Acetyl-CoA + CO2 + NADH + H+ (R00705, EC 1.2.1.18, 1.2.1.27). Catalysed by malonate-semialdehyde dehydrogenase (acetylating) / methylmalonate-semialdehyde dehydrogenase: mmsA (AL038_17010).
- 3-Oxopropanoate => Acetyl-CoA. 3-Oxopropanoate + CoA + NADP+ <=> Acetyl-CoA + CO2 + NADPH + H+ (R00706, EC 1.2.1.18). Catalysed by malonate-semialdehyde dehydrogenase (acetylating) / methylmalonate-semialdehyde dehydrogenase: mmsA.
- Glycerone phosphate => D-Glyceraldehyde 3-phosphate. D-Glyceraldehyde 3-phosphate <=> Glycerone phosphate (R01015, EC 5.3.1.1). Catalysed by triosephosphate isomerase (TIM): AL038_02815.
- myo-Inositol 4-phosphate => myo-Inositol. myo-Inositol 4-phosphate + H2O <=> myo-Inositol + Orthophosphate (R01186, EC 3.1.3.25). Catalysed by myo-inositol-1(or 4)-monophosphatase: AL038_04220.

This pathway is Inositol phosphate metabolism - Beggiatoa leptomitoformis.
KEGG pathway blep00562
Class: Metabolism > Carbohydrate metabolism
